Pathway: Sulfur metabolism - Vibrio campbellii ATCC BAA-1116
KEGG pathway vha00920
Organism: Vibrio campbellii ATCC BAA-1116 (Prokaryotes > Bacteria > other Gammaproteobacteria > Vibrio)
Genes are placed on KEGG's reference pathway by orthology. The organism may not use every step.
Class: Metabolism > Energy metabolism

[Assimilatory sulfate reduction, sulfate => H2S (module M00176, complete in this genome)]
(1) Sulfate <=> Adenylyl sulfate. ATP + Sulfate <=> Diphosphate + Adenylyl sulfate (R00529, EC 2.7.7.4). Catalysed by sulfate adenylyltransferase subunit 1: VIBHAR_00767; sulfate adenylyltransferase subunit 2: VIBHAR_00766.
(2) Adenylyl sulfate => 3'-Phosphoadenylyl sulfate. ATP + Adenylyl sulfate <=> ADP + 3'-Phosphoadenylyl sulfate (R00509, EC 2.7.1.25). Catalysed by adenylylsulfate kinase: VIBHAR_00769.
(3) 3'-Phosphoadenylyl sulfate => Sulfite. Thioredoxin + 3'-Phosphoadenylyl sulfate <=> Thioredoxin disulfide + Sulfite + Adenosine 3',5'-bisphosphate (R02021, EC 1.8.4.8). Catalysed by phosphoadenosine phosphosulfate reductase: VIBHAR_00003.
(4) Sulfite <=> Hydrogen sulfide. Hydrogen sulfide + 3 NADP+ + 3 H2O <=> Sulfite + 3 NADPH + 3 H+ (R00858, EC 1.8.1.2). Catalysed by sulfite reductase (NADPH) flavoprotein alpha-component: VIBHAR_00005; sulfite reductase (NADPH) hemoprotein beta-component: VIBHAR_00004.

[Cysteine biosynthesis, serine => cysteine (module M00021, complete in this genome)]
(1) L-Serine => O-Acetyl-L-serine. L-Serine + Acetyl-CoA <=> O-Acetyl-L-serine + CoA (R00586, EC 2.3.1.30). Catalysed by serine O-acetyltransferase: VIBHAR_00125, VIBHAR_00666.
(2) O-Acetyl-L-serine + Hydrogen sulfide => L-Cysteine. O-Acetyl-L-serine + Hydrogen sulfide <=> L-Cysteine + Acetate (R00897, EC 2.5.1.47). Catalysed by cysteine synthase: VIBHAR_01309.

[Further reactions]
* 3'-Phosphoadenylyl sulfate => Adenylyl sulfate. 3'-Phosphoadenylyl sulfate + H2O <=> Adenylyl sulfate + Orthophosphate (R00508, EC 3.1.3.7). Catalysed by 3'(2'), 5'-bisphosphate nucleotidase: VIBHAR_00612.
* O-Succinyl-L-homoserine + Hydrogen sulfide => Succinate + L-Homocysteine. O-Succinyl-L-homoserine + Hydrogen sulfide <=> L-Homocysteine + Succinate (R01288, EC 2.5.1.48). Catalysed by cystathionine gamma-synthase: VIBHAR_00049.
* Dimethyl sulfoxide => Dimethyl sulfide. Dimethyl sulfide + Menaquinone + H2O <=> Dimethyl sulfoxide + Menaquinol (R09501, EC 1.8.5.3). Catalysed by anaerobic dimethyl sulfoxide reductase subunit A: VIBHAR_02507; anaerobic dimethyl sulfoxide reductase subunit B: VIBHAR_02506; anaerobic dimethyl sulfoxide reductase subunit C: VIBHAR_02505.
* Thiosulfate => Sulfite. Thiosulfate + Cyanide ion <=> Sulfite + Thiocyanate (R01931, EC 2.8.1.1). Catalysed by thiosulfate/3-mercaptopyruvate sulfurtransferase: VIBHAR_01483, VIBHAR_02674, VIBHAR_06252; thiosulfate sulfurtransferase: VIBHAR_00276; thiosulfate sulfurtransferase: VIBHAR_06606.
* Tetrathionate => Thiosulfate. Tetrathionate + 2 e- <=> 2 Thiosulfate (R10150). Catalysed by tetrathionate reductase subunit B: VIBHAR_02586.
* L-Homoserine => O-Succinyl-L-homoserine. Succinyl-CoA + L-Homoserine <=> CoA + O-Succinyl-L-homoserine (R01777, EC 2.3.1.46). Catalysed by homoserine O-succinyltransferase/O-acetyltransferase: VIBHAR_02491.

[Modules complete in this genome]
* Cysteine biosynthesis, serine => cysteine (M00021)
* Assimilatory sulfate reduction, sulfate => H2S (M00176)
